Tyrosine metabolism - Microbacter sp. GSS18
KEGG pathway mica00350
Organism: Microbacter sp. GSS18 (Prokaryotes > Bacteria > Bacteroidota > Microbacter)
Derived from the reference map by orthology, which does not show that the pathway is active here.
Class: Metabolism > Amino acid metabolism

Reactions:
- L-Tyrosine <=> 3-(4-Hydroxyphenyl)pyruvate. L-Tyrosine + 2-Oxoglutarate <=> 3-(4-Hydroxyphenyl)pyruvate + L-Glutamate (R00734, EC 2.6.1.1, 2.6.1.9). Catalysed by aspartate aminotransferase: P0L94_18490; histidinol-phosphate aminotransferase: P0L94_06940, P0L94_13745; aspartate aminotransferase: P0L94_15270.
- 2-Hydroxy-5-carboxymethylmuconate semialdehyde <=> 5-Carboxymethyl-2-hydroxymuconate. 2-Hydroxy-5-carboxymethylmuconate semialdehyde + NAD+ + H2O <=> 5-Carboxymethyl-2-hydroxymuconate + NADH + H+ (R04418, EC 1.1.1.312, 1.2.1.60). Catalysed by 5-carboxymethyl-2-hydroxymuconic-semialdehyde dehydrogenase: hpaE (P0L94_09445); 2-hydroxy-4-carboxymuconate semialdehyde hemiacetal dehydrogenase: P0L94_13920.
- Tyramine => 4-Hydroxyphenylacetaldehyde. Tyramine + H2O + Oxygen <=> 4-Hydroxyphenylacetaldehyde + Ammonia + Hydrogen peroxide (R02382, EC 1.4.3.4). Catalysed by monoamine oxidase: P0L94_01145.
- 3-Fumarylpyruvate => Pyruvate + Fumarate. 3-Fumarylpyruvate + H2O <=> Fumarate + Pyruvate (R01085, EC 3.7.1.5). Catalysed by acylpyruvate hydrolase: P0L94_12295.
- 4-Hydroxyphenylacetaldehyde => 4-Hydroxyphenylethanol. 4-Hydroxyphenylethanol + NAD+ <=> 4-Hydroxyphenylacetaldehyde + NADH + H+ (R04304, EC 1.1.1.90). Catalysed by aryl-alcohol dehydrogenase: P0L94_10875, P0L94_16555.
- 2-Hydroxy-5-carboxymethylmuconate semialdehyde <=> 5-Carboxymethyl-2-hydroxymuconate. 2-Hydroxy-5-carboxymethylmuconate semialdehyde + NADP+ + H2O <=> 5-Carboxymethyl-2-hydroxymuconate + NADPH + H+ (R04419, EC 1.1.1.312). Catalysed by 2-hydroxy-4-carboxymuconate semialdehyde hemiacetal dehydrogenase: P0L94_13920.
- 2-Hydroxyhepta-2,4-dienedioate => 2,4-Dihydroxyhept-2-enedioate. 2-Hydroxyhepta-2,4-dienedioate + H2O <=> 2,4-Dihydroxyhept-2-enedioate (R06897, EC 4.2.1.-). Catalysed by 2-oxo-hept-3-ene-1,7-dioate hydratase: P0L94_09455.
- 2,4-Dihydroxyhept-2-enedioate => Succinate semialdehyde. Succinate semialdehyde + Pyruvate <=> 2,4-Dihydroxyhept-2-enedioate (R01647, EC 4.1.2.52). Catalysed by 4-hydroxy-2-oxoheptanedioate aldolase: P0L94_09460.
- Succinate semialdehyde => Succinate. Succinate semialdehyde + NAD+ + H2O <=> Succinate + NADH + H+ (R00713, EC 1.2.1.16). Catalysed by succinate-semialdehyde dehydrogenase / glutarate-semialdehyde dehydrogenase: P0L94_09415, P0L94_16110, P0L94_18565.
- Succinate semialdehyde => Succinate. Succinate semialdehyde + NADP+ + H2O <=> Succinate + NADPH + H+ (R00714, EC 1.2.1.16, 1.2.1.79). Catalysed by succinate-semialdehyde dehydrogenase / glutarate-semialdehyde dehydrogenase: P0L94_09415, P0L94_16110, P0L94_18565.
- 2-Oxohept-3-enedioate => 2,4-Dihydroxyhept-2-enedioate. 2-Oxohept-3-enedioate + H2O <=> 2,4-Dihydroxyhept-2-enedioate (R04132, EC 4.2.1.-). Catalysed by 2-oxo-hept-3-ene-1,7-dioate hydratase: P0L94_09455.
- Dopamine => 3,4-Dihydroxyphenylacetaldehyde. Dopamine + H2O + Oxygen <=> 3,4-Dihydroxyphenylacetaldehyde + Ammonia + Hydrogen peroxide (R04300, EC 1.4.3.4). Catalysed by monoamine oxidase: P0L94_01145.
- 3-Methoxytyramine => 3-Methoxy-4-hydroxyphenylacetaldehyde. 3-Methoxytyramine + H2O + Oxygen <=> 3-Methoxy-4-hydroxyphenylacetaldehyde + Hydrogen peroxide + Ammonia (R04890, EC 1.4.3.4). Catalysed by monoamine oxidase: P0L94_01145.
- L-Noradrenaline => 3,4-Dihydroxymandelaldehyde. L-Noradrenaline + H2O + Oxygen <=> 3,4-Dihydroxymandelaldehyde + Ammonia + Hydrogen peroxide (R02532, EC 1.4.3.4). Catalysed by monoamine oxidase: P0L94_01145.
- L-Normetanephrine => 3-Methoxy-4-hydroxyphenylglycolaldehyde. L-Normetanephrine + H2O + Oxygen <=> 3-Methoxy-4-hydroxyphenylglycolaldehyde + Ammonia + Hydrogen peroxide (R04893, EC 1.4.3.4). Catalysed by monoamine oxidase: P0L94_01145.
- L-Adrenaline => 3,4-Dihydroxymandelaldehyde. L-Adrenaline + H2O + Oxygen <=> 3,4-Dihydroxymandelaldehyde + Methylamine + Hydrogen peroxide (R02919, EC 1.4.3.4). Catalysed by monoamine oxidase: P0L94_01145.
- L-Metanephrine => 3-Methoxy-4-hydroxyphenylglycolaldehyde. L-Metanephrine + H2O + Oxygen <=> 3-Methoxy-4-hydroxyphenylglycolaldehyde + Hydrogen peroxide + Methylamine (R04894, EC 1.4.3.4). Catalysed by monoamine oxidase: P0L94_01145.
- 3,4-Dihydroxyphenylethyleneglycol <=> 3,4-Dihydroxymandelaldehyde. 3,4-Dihydroxyphenylethyleneglycol + NAD+ <=> 3,4-Dihydroxymandelaldehyde + NADH + H+ (R04880, EC 1.1.1.1). Catalysed by acetaldehyde dehydrogenase / alcohol dehydrogenase: adhE (P0L94_06570); alcohol dehydrogenase, propanol-preferring: P0L94_02380, P0L94_16780.
